Glycerol degradation via glycerol kinase pathway in Citrus sinensis

Class: Polyol metabolism. Proteins placed by automatic annotation (unreviewed entries).

Sub-pathway: sn-glycerol 3-phosphate from glycerol
Step 1 of 1: glycerol kinase (EC 2.7.1.30). Genes: CISIN_1g0098681mg (A0A067E862)
  glycerol + ATP = sn-glycerol 3-phosphate + ADP + H(+) [RHEA:21644]
